# Protein modification > lipidation > glycophosphatidylinositol (GPI) anchor addition > GPI transamidase complex > component PIG-T

Organism: Setaria viridis
Source: MapMan bin assignment (PLAZA 5.0)

Genes assigned to this bin (1):
- LOC117854107 (uncharacterized LOC117854107)

Identifier: 18.3.4.2.3
Parent bin: Protein modification > lipidation > glycophosphatidylinositol (GPI) anchor addition > GPI transamidase complex
